Tetrahydrofolate biosynthesis in Alloacidobacterium dinghuense

Class: Cofactor biosynthesis. Proteins placed by automatic annotation (unreviewed entries).

Sub-pathway: 7,8-dihydrofolate from 2-amino-4-hydroxy-6-hydroxymethyl-7,8-dihydropteridine diphosphate and 4-aminobenzoate
Step 1 of 2: dihydropteroate synthase (EC 2.5.1.15). Genes: folP (H7849_19515, A0A7G8BFD8)
  (7,8-dihydropterin-6-yl)methyl diphosphate + 4-aminobenzoate = 7,8-dihydropteroate + diphosphate [RHEA:19949]

Not placed at a step:
Other members. Genes: folK (H7849_20960, A0A7G8BG49)
